Organism: Oryza sativa Japonica Group
Source: MapMan bin assignment (MapMan store resource 541)

Genes assigned to this bin (1):
- LOC4335891 (uncharacterized LOC4335891)

MapMan bin: RNA processing > RNA modification > tRNA maturation > tRNA methylthiotransferase
Identifier: 16.2.4.6
Parent bin: RNA processing > RNA modification > tRNA maturation
